Phaseic acid biosynthesis

Organism: Oryza glumaepatula
Source: Plant Reactome R-OGU-1119609; GO: phaseic acid biosynthetic process (GO:0010379)

Inferred computationally, by protein orthology, from the curated rice pathway; names of forms and residue numbers follow that pathway's proteins.

Parent pathway: Secondary metabolism

Steps:

1. (+)-abscisic acid 8'-hydroxylase
Reaction: ABA + NADPH + H+ + O2 → 8'-hydroxyabscisate + NADP+ + H2O
Compartment: cytosol
Catalyst: (+)-abscisic acid 8'-hydroxylase, (+)-abscisic acid 8'-hydroxylase activity (EC 1.14.14.137)
Where:
  ABA = (+)-abscisate
  (+)-abscisic acid 8'-hydroxylase = any of OGLUM02G29950, OGLUM09G13210

Members (2): OGLUM02G29950, OGLUM09G13210